NAD(+) biosynthesis in Pediococcus claussenii ATCC BAA-344

Class: Cofactor biosynthesis. Proteins placed by automatic annotation (unreviewed entries).

Sub-pathway: nicotinate D-ribonucleotide from nicotinate
Step 1 of 1: nicotinate phosphoribosyltransferase (EC 6.3.4.21). Genes: PECL_318 (G8PAS1)
  5-phospho-alpha-D-ribose 1-diphosphate + nicotinate + ATP + H2O = nicotinate beta-D-ribonucleotide + ADP + phosphate + diphosphate [RHEA:36163]

Sub-pathway: deamido-NAD(+) from nicotinate D-ribonucleotide
Step 1 of 1: nicotinate-nucleotide adenylyltransferase (EC 2.7.7.18). Genes: nadD (PECL_1127, G8PDQ4)
  nicotinate beta-D-ribonucleotide + ATP + H(+) = deamido-NAD(+) + diphosphate [RHEA:22860]

Sub-pathway: NAD(+) from deamido-NAD(+) (ammonia route)
Step 1 of 1: NAD(+) synthase (EC 6.3.1.5). Genes: nadE (PECL_319, G8PAS2)
  deamido-NAD(+) + NH4(+) + ATP = AMP + diphosphate + NAD(+) + H(+) [RHEA:21188]
